Organism: Nyssa sinensis. Proteins placed by automatic annotation (unreviewed entries).

Sub-pathway: isopentenyl diphosphate from (R)-mevalonate
Step 1 of 3: mevalonate kinase (EC 2.7.1.36). Genes: F0562_029359 (A0A5J5B6T7), F0562_019882 (A0A5J5BQG6)
  (R)-mevalonate + ATP = (R)-5-phosphomevalonate + ADP + H(+) [RHEA:17065]

Not placed at a step:
Other members. Genes: F0562_011871 (A0A5J4ZTL5), F0562_007679 (A0A5J5A6K2)

Pathway: isopentenyl diphosphate biosynthesis via mevalonate pathway (isoprenoid biosynthesis) in Nyssa sinensis.
